Pathway: Aldosterone-regulated sodium reabsorption - Castor canadensis (American beaver)
KEGG pathway ccan04960
Organism: Castor canadensis (American beaver) (Eukaryotes > Animals > Mammals > Rodents)
Derived from the reference map by orthology, which does not show that the pathway is active here.
Class: Organismal Systems > Excretory system

Sodium transport across the tight epithelia of Na+ reabsorbing tissues such as the distal part of the kidney nephron and colon is the major factor determining total-body Na+ levels, and thus, long-term blood pressure. Aldosterone plays a major role in sodium and potassium metabolism by binding to epithelial mineralocorticoid receptors (MR) in the renal collecting duct cells localized in the distal nephron, promoting sodium resorption and potassium excretion. Aldosterone enters a target cell and binds MR, which translocates into the nucleus and regulates gene transcription. Activation of MR leads to increased expression of Sgk-1, which phosphorylates Nedd4-2, an ubiquitin-ligase which targets ENAC to proteosomal degradation. Phosphorylated Nedd4-2 dissociates from ENAC, increasing its apical membrane abundance. Activation of MR also leads to increased expression of Na+/K+-ATPase, thus causing a net increase in sodium uptake from the renal filtrate. The specificity of MR for aldosterone is provided by 11beta-HSD2 by the rapid conversion of cortisol to cortisone in renal cortical collecting duct cells. Recently, besides genomic effects mediated by activated MR, rapid aldosterone actions that are independent of translation and transcription have been documented.

## Interactions and regulation (reference wiring, genes placed by orthology)
Cortisol activates Nr3c2.
Nr3c2 induces expression of Scnn1a/Scnn1b/Scnn1g, Sgk1, Kras and Atp1a1 group (Atp1a1, Atp1a3, Atp1a4, Atp1a2, Atp1b2, Atp1b1, Atp1b4, Atp1b3, Fxyd2).
Sgk1 activates Kcnj1.
Sgk1 inhibits Nedd4l by phosphorylation.
Nedd4l ubiquitinates Scnn1a/Scnn1b/Scnn1g.
Kras indirectly activates Pik3r3 group (Pik3r3, Pik3r1, Pik3cd, Pik3ca, 109682554 [PIK3R1_2_3]).
Pik3r3 group activates Phosphatidylinositol-3,4,5-trisphosphate.
Phosphatidylinositol-3,4,5-trisphosphate activates Pdpk1.
Pdpk1 activates Sgk1 by phosphorylation.
Aldosterone activates Nr3c2.
Sfn binds Nedd4l.
Ins activates Insr.
Insr activates Irs1.
Irs1 activates Pik3r3 group.
Igf1/109677734 [IGF1] activates Insr.

## Genes
Hsd11b2 (109691244): corticosteroid 11-beta-dehydrogenase isozyme 2 [K00071; EC 1.1.1.-]
Pik3cd (109681900): phosphatidylinositol 4,5-bisphosphate 3-kinase catalytic subunit delta isoform isoform X1 [K00922; EC 2.7.1.153]
Pik3ca (109689664): phosphatidylinositol 4,5-bisphosphate 3-kinase catalytic subunit alpha isoform isoform X1 [K00922; EC 2.7.1.153]
Fxyd2 (109697518): sodium/potassium-transporting ATPase subunit gamma [K01538]
Atp1a1 (109681948): sodium/potassium-transporting ATPase subunit alpha-1 [K01539; EC 7.2.2.13]
Atp1a3 (109688512): sodium/potassium-transporting ATPase subunit alpha-3 isoform X1 [K01539; EC 7.2.2.13]
Atp1a4 (109690073): sodium/potassium-transporting ATPase subunit alpha-4 isoform X1 [K01539; EC 7.2.2.13]
Atp1a2 (109690076): sodium/potassium-transporting ATPase subunit alpha-2 isoform X1 [K01539; EC 7.2.2.13]
Atp1b2 (109674190): sodium/potassium-transporting ATPase subunit beta-2 isoform X1 [K01540]
Atp1b1 (109687402): sodium/potassium-transporting ATPase subunit beta-1 [K01540]
Atp1b4 (109698509): protein ATP1B4 isoform X1 [K01540]
Atp1b3 (109699815): sodium/potassium-transporting ATPase subunit beta-3 [K01540]
Pik3r3 (109682432): phosphatidylinositol 3-kinase regulatory subunit gamma [K02649]
109682554: phosphatidylinositol 3-kinase regulatory subunit beta [K02649]
Pik3r1 (109694666): phosphatidylinositol 3-kinase regulatory subunit alpha isoform X1 [K02649]
Prkca (109687351): protein kinase C alpha type isoform X1 [K02677; EC 2.7.11.13]
Mapk3 (109683259): mitogen-activated protein kinase 3 [K04371; EC 2.7.11.24]
Mapk1 (109684381): mitogen-activated protein kinase 1 isoform X1 [K04371; EC 2.7.11.24]
Ins (109689794): insulin [K04526]
Insr (109694006): LOW QUALITY PROTEIN: insulin receptor [K04527; EC 2.7.10.1]
Scnn1a (109682794): LOW QUALITY PROTEIN: amiloride-sensitive sodium channel subunit alpha [K04824]
Scnn1b (109678009): LOW QUALITY PROTEIN: amiloride-sensitive sodium channel subunit beta-like [K04825]
Scnn1g (109678013): LOW QUALITY PROTEIN: amiloride-sensitive sodium channel subunit gamma [K04827]
Kcnj1 (109699404): ATP-sensitive inward rectifier potassium channel 1 [K04995]
109677734: insulin-like growth factor 1 [K05459]
Igf1 (109697466): insulin-like growth factor I [K05459]
Pdpk1 (109689940): 3-phosphoinositide-dependent protein kinase 1 isoform X1 [K06276; EC 2.7.11.1]
Sfn (109698746): 14-3-3 protein sigma [K06644]
Kras (109687060): GTPase KRas [K07827]
Nr3c2 (109697651): mineralocorticoid receptor [K08555]
Sgk1 (109697937): serine/threonine-protein kinase Sgk1 isoform X1 [K13302; EC 2.7.11.1]
Nedd4l (109690907): E3 ubiquitin-protein ligase NEDD4-like isoform X1 [K13305; EC 2.3.2.26]
Nherf2 (109690166): Na(+)/H(+) exchange regulatory cofactor NHE-RF2 isoform X1 [K13358]
Irs1 (109696750): LOW QUALITY PROTEIN: insulin receptor substrate 1 [K16172]
Prkcb (109683738): protein kinase C beta type [K19662; EC 2.7.11.13]
Prkcg (109693140): protein kinase C gamma type isoform X1 [K19663; EC 2.7.11.13]
